Organism: Zoysia pacifica
Source: PlantRegMap (part 5 of 9)

Genes with the motif in their promoter, continued:
Zpz_sc00866.1.g00080.1.sm.mk Zpz_sc00866.1.g00140.1.sm.mkhc Zpz_sc00867.1.g00040.1.sm.mkhc Zpz_sc00867.1.g00060.1.sm.mk Zpz_sc00867.1.g00070.1.am.mk Zpz_sc00867.1.g00080.1.sm.mk Zpz_sc00867.1.g00100.1.sm.mk Zpz_sc00867.1.g00140.1.am.mk Zpz_sc00867.1.g00210.1.sm.mkhc Zpz_sc00868.1.g00140.1.sm.mkhc Zpz_sc00868.1.g00160.1.am.mk Zpz_sc00868.1.g00250.1.sm.mkhc Zpz_sc00869.1.g00020.1.am.mk Zpz_sc00869.1.g00050.1.am.mk Zpz_sc00869.1.g00140.1.am.mkhc Zpz_sc00870.1.g00080.1.am.mk Zpz_sc00870.1.g00100.1.sm.mkhc Zpz_sc00870.1.g00150.1.sm.mk Zpz_sc00871.1.g00070.1.am.mk Zpz_sc00872.1.g00060.1.am.mk Zpz_sc00874.1.g00070.1.am.mk Zpz_sc00874.1.g00080.1.sm.mk Zpz_sc00875.1.g00110.1.sm.mkhc Zpz_sc00875.1.g00210.1.am.mk Zpz_sc00875.1.g00240.1.am.mk
Zpz_sc00876.1.g00080.1.am.mk Zpz_sc00876.1.g00130.1.sm.mkhc Zpz_sc00876.1.g00150.1.am.mkhc Zpz_sc00876.1.g00170.1.am.mk Zpz_sc00876.1.g00190.1.am.mk Zpz_sc00877.1.g00050.1.am.mk Zpz_sc00878.1.g00010.1.am.mk Zpz_sc00878.1.g00090.1.am.mk Zpz_sc00878.1.g00210.1.am.mk Zpz_sc00879.1.g00030.1.am.mk Zpz_sc00879.1.g00080.1.sm.mkhc Zpz_sc00879.1.g00130.1.sm.mk Zpz_sc00879.1.g00150.1.am.mk Zpz_sc00880.1.g00010.1.am.mk Zpz_sc00880.1.g00150.1.am.mk Zpz_sc00881.1.g00010.1.am.mk Zpz_sc00882.1.g00020.1.sm.mk Zpz_sc00883.1.g00220.1.sm.mkhc Zpz_sc00883.1.g00230.1.sm.mkhc Zpz_sc00883.1.g00250.1.sm.mkhc Zpz_sc00885.1.g00070.1.sm.mk Zpz_sc00885.1.g00090.1.sm.mkhc Zpz_sc00886.1.g00030.1.sm.mk Zpz_sc00886.1.g00040.1.sm.mkhc Zpz_sc00886.1.g00080.1.sm.mkhc
Zpz_sc00886.1.g00110.1.am.mk Zpz_sc00887.1.g00020.1.am.mk Zpz_sc00887.1.g00120.1.am.mk Zpz_sc00887.1.g00230.1.am.mk Zpz_sc00887.1.g00240.1.am.mk Zpz_sc00888.1.g00010.1.am.mk Zpz_sc00888.1.g00240.1.sm.mk Zpz_sc00890.1.g00010.1.sm.mk Zpz_sc00890.1.g00150.1.am.mkhc Zpz_sc00890.1.g00180.1.am.mk Zpz_sc00892.1.g00190.1.am.mk Zpz_sc00892.1.g00230.1.sm.mk Zpz_sc00894.1.g00010.1.am.mk Zpz_sc00894.1.g00020.1.sm.mk Zpz_sc00894.1.g00070.1.am.mkhc Zpz_sc00894.1.g00080.1.sm.mkhc Zpz_sc00894.1.g00110.1.am.mk Zpz_sc00894.1.g00150.1.sm.mkhc Zpz_sc00896.1.g00070.1.am.mk Zpz_sc00896.1.g00080.1.sm.mkhc Zpz_sc00896.1.g00210.1.am.mk Zpz_sc00897.1.g00020.1.am.mk Zpz_sc00897.1.g00250.1.am.mkhc Zpz_sc00897.1.g00280.1.sm.mkhc Zpz_sc00898.1.g00010.1.sm.mkhc
Zpz_sc00899.1.g00210.1.sm.mk Zpz_sc00900.1.g00070.1.am.mk Zpz_sc00900.1.g00110.1.sm.mkhc Zpz_sc00900.1.g00160.1.am.mk Zpz_sc00900.1.g00230.1.am.mk Zpz_sc00901.1.g00010.1.sm.mkhc Zpz_sc00901.1.g00090.1.am.mk Zpz_sc00902.1.g00120.1.sm.mk Zpz_sc00903.1.g00010.1.am.mk Zpz_sc00903.1.g00090.1.am.mk Zpz_sc00904.1.g00030.1.am.mk Zpz_sc00904.1.g00100.1.sm.mkhc Zpz_sc00904.1.g00110.1.am.mk Zpz_sc00905.1.g00140.1.sm.mkhc Zpz_sc00906.1.g00030.1.am.mk Zpz_sc00906.1.g00110.1.sm.mkhc Zpz_sc00906.1.g00160.1.am.mk Zpz_sc00906.1.g00170.1.sm.mk Zpz_sc00906.1.g00180.1.sm.mkhc Zpz_sc00907.1.g00220.1.sm.mkhc Zpz_sc00907.1.g00290.1.sm.mk Zpz_sc00908.1.g00030.1.am.mk Zpz_sc00908.1.g00210.1.am.mk Zpz_sc00909.1.g00020.1.es.mkhc Zpz_sc00910.1.g00010.1.am.mk
Zpz_sc00911.1.g00090.1.am.mk Zpz_sc00911.1.g00110.1.sm.mkhc Zpz_sc00911.1.g00230.1.am.mk Zpz_sc00911.1.g00240.1.am.mk Zpz_sc00911.1.g00280.1.am.mk Zpz_sc00912.1.g00050.1.am.mk Zpz_sc00912.1.g00080.1.am.mkhc Zpz_sc00912.1.g00120.1.sm.mkhc Zpz_sc00912.1.g00190.1.sm.mk Zpz_sc00912.1.g00210.1.sm.mkhc Zpz_sc00913.1.g00030.1.sm.mkhc Zpz_sc00914.1.g00080.1.sm.mkhc Zpz_sc00915.1.g00030.1.am.mk Zpz_sc00915.1.g00060.1.am.mk Zpz_sc00915.1.g00070.1.sm.mkhc Zpz_sc00915.1.g00080.1.am.mk Zpz_sc00915.1.g00110.1.am.mk Zpz_sc00915.1.g00240.1.am.mk Zpz_sc00916.1.g00040.1.sm.mk Zpz_sc00916.1.g00130.1.sm.mkhc Zpz_sc00917.1.g00040.1.sm.mk Zpz_sc00917.1.g00120.1.am.mk Zpz_sc00917.1.g00160.1.sm.mkhc Zpz_sc00917.1.g00220.1.am.mk Zpz_sc00918.1.g00070.1.am.mk
Zpz_sc00918.1.g00100.1.sm.mkhc Zpz_sc00918.1.g00200.1.sm.mkhc Zpz_sc00918.1.g00220.1.am.mk Zpz_sc00919.1.g00150.1.am.mk Zpz_sc00919.1.g00180.1.sm.mk Zpz_sc00919.1.g00250.1.am.mk Zpz_sc00919.1.g00270.1.am.mk Zpz_sc00921.1.g00090.1.sm.mk Zpz_sc00923.1.g00010.1.sm.mkhc Zpz_sc00923.1.g00070.1.am.mk Zpz_sc00923.1.g00080.1.es.mkhc Zpz_sc00923.1.g00120.1.sm.mkhc Zpz_sc00923.1.g00270.1.sm.mk Zpz_sc00923.1.g00280.1.sm.mkhc Zpz_sc00924.1.g00160.1.sm.mkhc Zpz_sc00926.1.g00050.1.am.mk Zpz_sc00926.1.g00060.1.am.mk Zpz_sc00926.1.g00160.1.sm.mkhc Zpz_sc00926.1.g00240.1.am.mk Zpz_sc00927.1.g00130.1.am.mk Zpz_sc00928.1.g00060.1.am.mk Zpz_sc00928.1.g00150.1.sm.mkhc Zpz_sc00928.1.g00230.1.am.mk Zpz_sc00928.1.g00260.1.am.mk Zpz_sc00929.1.g00020.1.sm.mkhc
Zpz_sc00930.1.g00110.1.sm.mk Zpz_sc00930.1.g00120.1.sm.mkhc Zpz_sc00930.1.g00180.1.sm.mkhc Zpz_sc00930.1.g00190.1.sm.mk Zpz_sc00932.1.g00100.1.sm.mk Zpz_sc00932.1.g00120.1.am.mkhc Zpz_sc00932.1.g00130.1.am.mk Zpz_sc00932.1.g00170.1.am.mk Zpz_sc00933.1.g00070.1.sm.mkhc Zpz_sc00933.1.g00090.1.am.mk Zpz_sc00933.1.g00130.1.es.mkhc Zpz_sc00933.1.g00200.1.am.mk Zpz_sc00934.1.g00260.1.sm.mkhc Zpz_sc00934.1.g00280.1.am.mk Zpz_sc00935.1.g00020.1.sm.mk Zpz_sc00935.1.g00130.1.sm.mk Zpz_sc00936.1.g00070.1.sm.mkhc Zpz_sc00936.1.g00080.1.am.mkhc Zpz_sc00937.1.g00060.1.es.mkhc Zpz_sc00937.1.g00080.1.am.mk Zpz_sc00937.1.g00190.1.sm.mk Zpz_sc00937.1.g00200.1.am.mk Zpz_sc00940.1.g00040.1.am.mk Zpz_sc00940.1.g00130.1.am.mkhc Zpz_sc00940.1.g00250.1.sm.mkhc
Zpz_sc00941.1.g00040.1.am.mk Zpz_sc00941.1.g00050.1.sm.mkhc Zpz_sc00942.1.g00050.1.sm.mkhc Zpz_sc00942.1.g00060.1.sm.mk Zpz_sc00942.1.g00160.1.am.mk Zpz_sc00942.1.g00170.1.am.mk Zpz_sc00942.1.g00250.1.am.mk Zpz_sc00943.1.g00060.1.am.mk Zpz_sc00943.1.g00110.1.sm.mk Zpz_sc00943.1.g00150.1.sm.mk Zpz_sc00944.1.g00120.1.sm.mkhc Zpz_sc00944.1.g00150.1.sm.mkhc Zpz_sc00945.1.g00010.1.am.mk Zpz_sc00945.1.g00120.1.sm.mkhc Zpz_sc00946.1.g00010.1.sm.mkhc Zpz_sc00946.1.g00110.1.sm.mkhc Zpz_sc00946.1.g00140.1.sm.mkhc Zpz_sc00946.1.g00190.1.sm.mkhc Zpz_sc00947.1.g00020.1.am.mk Zpz_sc00947.1.g00030.1.sm.mkhc Zpz_sc00947.1.g00250.1.sm.mk Zpz_sc00948.1.g00040.1.am.mk Zpz_sc00948.1.g00090.1.sm.mkhc Zpz_sc00948.1.g00100.1.am.mk Zpz_sc00950.1.g00050.1.am.mk
Zpz_sc00950.1.g00060.1.sm.mkhc Zpz_sc00950.1.g00240.1.sm.mk Zpz_sc00951.1.g00020.1.am.mkhc Zpz_sc00951.1.g00060.1.sm.mkhc Zpz_sc00952.1.g00110.1.am.mk Zpz_sc00953.1.g00020.1.sm.mk Zpz_sc00953.1.g00030.1.sm.mkhc Zpz_sc00954.1.g00070.1.sm.mkhc Zpz_sc00954.1.g00100.1.am.mk Zpz_sc00954.1.g00180.1.am.mk Zpz_sc00954.1.g00190.1.sm.mkhc Zpz_sc00954.1.g00230.1.sm.mk Zpz_sc00955.1.g00150.1.am.mk Zpz_sc00956.1.g00010.1.am.mk Zpz_sc00956.1.g00070.1.sm.mk Zpz_sc00956.1.g00100.1.sm.mkhc Zpz_sc00957.1.g00140.1.sm.mk Zpz_sc00957.1.g00150.1.sm.mkhc Zpz_sc00960.1.g00100.1.sm.mk Zpz_sc00960.1.g00140.1.sm.mk Zpz_sc00961.1.g00010.1.am.mk Zpz_sc00961.1.g00060.1.am.mkhc Zpz_sc00961.1.g00080.1.sm.mk Zpz_sc00962.1.g00160.1.sm.mkhc Zpz_sc00964.1.g00210.1.am.mk
Zpz_sc00966.1.g00010.1.sm.mkhc Zpz_sc00966.1.g00150.1.sm.mkhc Zpz_sc00966.1.g00250.1.sm.mk Zpz_sc00966.1.g00270.1.am.mk Zpz_sc00966.1.g00280.1.sm.mkhc Zpz_sc00968.1.g00060.1.am.mk Zpz_sc00969.1.g00020.1.sm.mkhc Zpz_sc00969.1.g00090.1.am.mk Zpz_sc00970.1.g00060.1.am.mk Zpz_sc00970.1.g00080.1.sm.mkhc Zpz_sc00970.1.g00170.1.sm.mkhc Zpz_sc00971.1.g00060.1.am.mkhc Zpz_sc00971.1.g00070.1.am.mk Zpz_sc00971.1.g00090.1.am.mk Zpz_sc00971.1.g00100.1.am.mk Zpz_sc00972.1.g00060.1.sm.mk Zpz_sc00972.1.g00100.1.am.mk Zpz_sc00973.1.g00010.1.sm.mkhc Zpz_sc00973.1.g00100.1.am.mk Zpz_sc00974.1.g00030.1.am.mk Zpz_sc00974.1.g00060.1.am.mk Zpz_sc00975.1.g00010.1.sm.mk Zpz_sc00975.1.g00040.1.am.mk Zpz_sc00976.1.g00020.1.sm.mkhc Zpz_sc00976.1.g00080.1.am.mk
Zpz_sc00977.1.g00030.1.sm.mk Zpz_sc00977.1.g00090.1.am.mk Zpz_sc00978.1.g00100.1.am.mk Zpz_sc00978.1.g00110.1.sm.mk Zpz_sc00978.1.g00140.1.sm.mk Zpz_sc00979.1.g00020.1.am.mk Zpz_sc00979.1.g00050.1.am.mk Zpz_sc00979.1.g00110.1.sm.mk Zpz_sc00980.1.g00080.1.am.mk Zpz_sc00981.1.g00040.1.am.mk Zpz_sc00981.1.g00050.1.am.mk Zpz_sc00981.1.g00070.1.sm.mkhc Zpz_sc00981.1.g00130.1.am.mk Zpz_sc00981.1.g00180.1.sm.mk Zpz_sc00982.1.g00040.1.sm.mkhc Zpz_sc00982.1.g00100.1.sm.mkhc Zpz_sc00983.1.g00080.1.am.mkhc Zpz_sc00983.1.g00110.1.am.mk Zpz_sc00983.1.g00120.1.sm.mk Zpz_sc00984.1.g00070.1.am.mk Zpz_sc00985.1.g00060.1.am.mk Zpz_sc00985.1.g00130.1.am.mk Zpz_sc00986.1.g00080.1.sm.mk Zpz_sc00986.1.g00210.1.sm.mkhc Zpz_sc00987.1.g00010.1.am.mk
Zpz_sc00987.1.g00030.1.am.mk Zpz_sc00988.1.g00040.1.am.mk Zpz_sc00989.1.g00050.1.sm.mkhc Zpz_sc00989.1.g00080.1.sm.mkhc Zpz_sc00990.1.g00070.1.sm.mk Zpz_sc00991.1.g00100.1.sm.mk Zpz_sc00991.1.g00120.1.sm.mk Zpz_sc00991.1.g00170.1.am.mk Zpz_sc00993.1.g00110.1.am.mk Zpz_sc00994.1.g00140.1.am.mk Zpz_sc00995.1.g00140.1.sm.mk Zpz_sc00995.1.g00170.1.am.mk Zpz_sc00996.1.g00100.1.am.mkhc Zpz_sc00996.1.g00170.1.am.mk Zpz_sc00998.1.g00090.1.sm.mkhc Zpz_sc00998.1.g00110.1.am.mk Zpz_sc00998.1.g00120.1.sm.mkhc Zpz_sc00998.1.g00150.1.am.mk Zpz_sc00998.1.g00160.1.am.mk Zpz_sc00998.1.g00270.1.sm.mk Zpz_sc00998.1.g00300.1.am.mk Zpz_sc00999.1.g00080.1.am.mk Zpz_sc00999.1.g00140.1.am.mk Zpz_sc00999.1.g00170.1.am.mkhc Zpz_sc00999.1.g00270.1.sm.mkhc
Zpz_sc00999.1.g00290.1.sm.mkhc Zpz_sc01002.1.g00040.1.am.mk Zpz_sc01003.1.g00170.1.sm.mk Zpz_sc01003.1.g00220.1.sm.mkhc Zpz_sc01005.1.g00150.1.am.mk Zpz_sc01005.1.g00160.1.sm.mk Zpz_sc01005.1.g00170.1.sm.mk Zpz_sc01005.1.g00190.1.sm.mkhc Zpz_sc01005.1.g00210.1.sm.mk Zpz_sc01006.1.g00100.1.sm.mkhc Zpz_sc01007.1.g00040.1.am.mk Zpz_sc01007.1.g00060.1.am.mk Zpz_sc01008.1.g00040.1.am.mk Zpz_sc01008.1.g00050.1.am.mk Zpz_sc01008.1.g00150.1.am.mk Zpz_sc01008.1.g00220.1.am.mk Zpz_sc01008.1.g00230.1.sm.mkhc Zpz_sc01009.1.g00040.1.am.mk Zpz_sc01011.1.g00040.1.am.mk Zpz_sc01011.1.g00050.1.am.mk Zpz_sc01013.1.g00100.1.am.mk Zpz_sc01013.1.g00190.1.am.mk Zpz_sc01015.1.g00020.1.sm.mk Zpz_sc01015.1.g00100.1.sm.mk Zpz_sc01016.1.g00010.1.sm.mk
Zpz_sc01016.1.g00030.1.sm.mk Zpz_sc01016.1.g00050.1.sm.mkhc Zpz_sc01017.1.g00080.1.am.mk Zpz_sc01017.1.g00110.1.am.mk Zpz_sc01017.1.g00130.1.am.mk Zpz_sc01017.1.g00200.1.sm.mkhc Zpz_sc01018.1.g00020.1.am.mkhc Zpz_sc01018.1.g00040.1.sm.mkhc Zpz_sc01019.1.g00010.1.am.mk Zpz_sc01019.1.g00150.1.sm.mkhc Zpz_sc01019.1.g00180.1.am.mk Zpz_sc01020.1.g00120.1.am.mk Zpz_sc01020.1.g00170.1.am.mkhc Zpz_sc01020.1.g00180.1.sm.mkhc Zpz_sc01021.1.g00020.1.am.mk Zpz_sc01021.1.g00100.1.sm.mkhc Zpz_sc01022.1.g00040.1.am.mkhc Zpz_sc01022.1.g00120.1.sm.mk Zpz_sc01023.1.g00020.1.sm.mkhc Zpz_sc01023.1.g00170.1.sm.mk Zpz_sc01023.1.g00190.1.sm.mk Zpz_sc01024.1.g00040.1.sm.mk Zpz_sc01024.1.g00060.1.sm.mkhc Zpz_sc01025.1.g00050.1.sm.mkhc Zpz_sc01025.1.g00070.1.am.mk
Zpz_sc01025.1.g00090.1.am.mk Zpz_sc01025.1.g00100.1.am.mk Zpz_sc01026.1.g00110.1.sm.mk Zpz_sc01026.1.g00170.1.am.mk Zpz_sc01027.1.g00080.1.sm.mkhc Zpz_sc01027.1.g00120.1.sm.mkhc Zpz_sc01027.1.g00260.1.am.mk Zpz_sc01028.1.g00020.1.sm.mkhc Zpz_sc01028.1.g00100.1.sm.mkhc Zpz_sc01028.1.g00120.1.sm.mk Zpz_sc01028.1.g00140.1.am.mk Zpz_sc01029.1.g00020.1.sm.mkhc Zpz_sc01029.1.g00080.1.am.mkhc Zpz_sc01030.1.g00020.1.sm.mk Zpz_sc01030.1.g00070.1.am.mk Zpz_sc01031.1.g00070.1.sm.mk Zpz_sc01031.1.g00090.1.am.mk Zpz_sc01031.1.g00100.1.am.mk Zpz_sc01032.1.g00210.1.am.mk Zpz_sc01032.1.g00260.1.am.mk Zpz_sc01033.1.g00150.1.am.mk Zpz_sc01034.1.g00020.1.am.mkhc Zpz_sc01034.1.g00060.1.am.mk Zpz_sc01034.1.g00070.1.sm.mkhc Zpz_sc01034.1.g00100.1.am.mkhc
Zpz_sc01034.1.g00160.1.am.mk Zpz_sc01035.1.g00020.1.sm.mk Zpz_sc01035.1.g00070.1.am.mk Zpz_sc01036.1.g00070.1.am.mk Zpz_sc01038.1.g00060.1.sm.mkhc Zpz_sc01039.1.g00070.1.sm.mkhc Zpz_sc01039.1.g00090.1.sm.mkhc Zpz_sc01039.1.g00130.1.am.mk Zpz_sc01040.1.g00020.1.am.mk Zpz_sc01041.1.g00180.1.sm.mkhc Zpz_sc01042.1.g00040.1.am.mk Zpz_sc01042.1.g00060.1.am.mk Zpz_sc01042.1.g00180.1.am.mk Zpz_sc01043.1.g00090.1.sm.mk Zpz_sc01044.1.g00100.1.am.mk Zpz_sc01045.1.g00170.1.am.mk Zpz_sc01045.1.g00190.1.sm.mkhc Zpz_sc01045.1.g00200.1.am.mkhc Zpz_sc01045.1.g00280.1.am.mk Zpz_sc01045.1.g00350.1.am.mk Zpz_sc01046.1.g00010.1.am.mk Zpz_sc01046.1.g00050.1.am.mk Zpz_sc01046.1.g00080.1.am.mk Zpz_sc01047.1.g00080.1.am.mk Zpz_sc01048.1.g00080.1.am.mk
Zpz_sc01048.1.g00160.1.am.mk Zpz_sc01048.1.g00170.1.am.mk Zpz_sc01049.1.g00100.1.am.mk Zpz_sc01049.1.g00110.1.sm.mk Zpz_sc01050.1.g00020.1.sm.mk Zpz_sc01051.1.g00020.1.am.mk Zpz_sc01051.1.g00070.1.am.mk Zpz_sc01051.1.g00170.1.am.mk Zpz_sc01051.1.g00220.1.am.mk Zpz_sc01053.1.g00010.1.am.mk Zpz_sc01054.1.g00040.1.sm.mkhc Zpz_sc01055.1.g00080.1.am.mk Zpz_sc01055.1.g00120.1.am.mk Zpz_sc01055.1.g00140.1.sm.mkhc Zpz_sc01056.1.g00020.1.sm.mk Zpz_sc01056.1.g00200.1.am.mkhc Zpz_sc01057.1.g00030.1.am.mkhc Zpz_sc01057.1.g00150.1.sm.mk Zpz_sc01057.1.g00170.1.sm.mkhc Zpz_sc01058.1.g00020.1.am.mk Zpz_sc01058.1.g00040.1.sm.mk Zpz_sc01058.1.g00050.1.am.mk Zpz_sc01058.1.g00140.1.sm.mkhc Zpz_sc01058.1.g00160.1.am.mk Zpz_sc01058.1.g00180.1.am.mk
Zpz_sc01059.1.g00070.1.sm.mkhc Zpz_sc01059.1.g00140.1.sm.mkhc Zpz_sc01060.1.g00020.1.am.mkhc Zpz_sc01060.1.g00060.1.sm.mkhc Zpz_sc01063.1.g00030.1.am.mk Zpz_sc01064.1.g00020.1.sm.mk Zpz_sc01065.1.g00020.1.am.mk Zpz_sc01065.1.g00070.1.am.mk Zpz_sc01065.1.g00110.1.am.mk Zpz_sc01066.1.g00060.1.sm.mk Zpz_sc01066.1.g00070.1.am.mk Zpz_sc01066.1.g00180.1.am.mk Zpz_sc01067.1.g00080.1.sm.mkhc Zpz_sc01067.1.g00130.1.sm.mkhc Zpz_sc01067.1.g00140.1.am.mk Zpz_sc01067.1.g00180.1.am.mk Zpz_sc01067.1.g00240.1.am.mk Zpz_sc01067.1.g00250.1.sm.mkhc Zpz_sc01067.1.g00280.1.am.mk Zpz_sc01069.1.g00070.1.sm.mkhc Zpz_sc01069.1.g00130.1.am.mk Zpz_sc01070.1.g00030.1.sm.mk Zpz_sc01070.1.g00040.1.am.mk Zpz_sc01071.1.g00020.1.sm.mk Zpz_sc01071.1.g00060.1.sm.mk
Zpz_sc01071.1.g00080.1.am.mk Zpz_sc01071.1.g00110.1.am.mk Zpz_sc01071.1.g00160.1.am.mkhc Zpz_sc01072.1.g00160.1.am.mk Zpz_sc01072.1.g00260.1.sm.mkhc Zpz_sc01073.1.g00080.1.sm.mkhc Zpz_sc01073.1.g00140.1.sm.mkhc Zpz_sc01074.1.g00030.1.am.mk Zpz_sc01074.1.g00100.1.am.mk Zpz_sc01076.1.g00010.1.am.mk Zpz_sc01076.1.g00050.1.sm.mkhc Zpz_sc01076.1.g00110.1.sm.mkhc Zpz_sc01077.1.g00010.1.sm.mkhc Zpz_sc01077.1.g00020.1.am.mkhc Zpz_sc01077.1.g00060.1.sm.mkhc Zpz_sc01077.1.g00070.1.sm.mkhc Zpz_sc01077.1.g00080.1.am.mk Zpz_sc01077.1.g00090.1.sm.mk Zpz_sc01077.1.g00100.1.sm.mkhc Zpz_sc01077.1.g00110.1.sm.mk Zpz_sc01077.1.g00120.1.sm.mkhc Zpz_sc01077.1.g00130.1.am.mk Zpz_sc01078.1.g00120.1.am.mk Zpz_sc01078.1.g00180.1.sm.mk Zpz_sc01079.1.g00030.1.am.mk
Zpz_sc01080.1.g00080.1.sm.mkhc Zpz_sc01080.1.g00200.1.sm.mkhc Zpz_sc01080.1.g00210.1.sm.mkhc Zpz_sc01080.1.g00230.1.sm.mk Zpz_sc01080.1.g00280.1.sm.mk Zpz_sc01081.1.g00050.1.am.mk Zpz_sc01081.1.g00120.1.sm.mk Zpz_sc01081.1.g00150.1.am.mk Zpz_sc01081.1.g00180.1.am.mkhc Zpz_sc01082.1.g00030.1.am.mk Zpz_sc01082.1.g00040.1.sm.mk Zpz_sc01082.1.g00060.1.am.mk Zpz_sc01082.1.g00090.1.am.mk Zpz_sc01083.1.g00090.1.sm.mk Zpz_sc01085.1.g00070.1.am.mk Zpz_sc01085.1.g00090.1.sm.mkhc Zpz_sc01085.1.g00120.1.am.mk Zpz_sc01085.1.g00150.1.sm.mk Zpz_sc01085.1.g00190.1.sm.mkhc Zpz_sc01086.1.g00010.1.am.mk Zpz_sc01086.1.g00030.1.am.mk Zpz_sc01086.1.g00050.1.sm.mkhc Zpz_sc01086.1.g00200.1.sm.mk Zpz_sc01087.1.g00080.1.am.mk Zpz_sc01087.1.g00110.1.sm.mk
Zpz_sc01087.1.g00130.1.am.mk Zpz_sc01088.1.g00060.1.am.mk Zpz_sc01088.1.g00230.1.sm.mk Zpz_sc01089.1.g00010.1.am.mk Zpz_sc01089.1.g00020.1.am.mk Zpz_sc01089.1.g00050.1.am.mk Zpz_sc01089.1.g00060.1.sm.mk Zpz_sc01089.1.g00120.1.sm.mk Zpz_sc01089.1.g00150.1.am.mk Zpz_sc01089.1.g00190.1.sm.mk Zpz_sc01090.1.g00040.1.sm.mk Zpz_sc01092.1.g00010.1.sm.mk Zpz_sc01092.1.g00060.1.am.mkhc Zpz_sc01092.1.g00110.1.sm.mkhc Zpz_sc01092.1.g00160.1.sm.mk Zpz_sc01093.1.g00010.1.am.mk Zpz_sc01093.1.g00040.1.sm.mkhc Zpz_sc01093.1.g00190.1.sm.mkhc Zpz_sc01094.1.g00070.1.am.mk Zpz_sc01095.1.g00200.1.am.mkhc Zpz_sc01095.1.g00240.1.am.mk Zpz_sc01096.1.g00110.1.sm.mkhc Zpz_sc01096.1.g00250.1.es.mkhc Zpz_sc01098.1.g00010.1.sm.mkhc Zpz_sc01098.1.g00130.1.am.mk
Zpz_sc01098.1.g00160.1.sm.mk Zpz_sc01099.1.g00030.1.am.mk Zpz_sc01099.1.g00070.1.sm.mkhc Zpz_sc01099.1.g00080.1.am.mk Zpz_sc01101.1.g00040.1.sm.mk Zpz_sc01101.1.g00100.1.sm.mkhc Zpz_sc01101.1.g00110.1.sm.mkhc Zpz_sc01103.1.g00140.1.am.mkhc Zpz_sc01103.1.g00220.1.sm.mkhc Zpz_sc01103.1.g00240.1.sm.mkhc Zpz_sc01104.1.g00030.1.am.mk Zpz_sc01104.1.g00040.1.am.mk Zpz_sc01104.1.g00050.1.am.mk Zpz_sc01104.1.g00090.1.sm.mkhc Zpz_sc01106.1.g00020.1.am.mk Zpz_sc01106.1.g00060.1.am.mk Zpz_sc01106.1.g00160.1.am.mk Zpz_sc01107.1.g00140.1.sm.mkhc Zpz_sc01107.1.g00150.1.sm.mk Zpz_sc01108.1.g00080.1.sm.mk Zpz_sc01108.1.g00100.1.sm.mk Zpz_sc01108.1.g00140.1.am.mk Zpz_sc01109.1.g00010.1.am.mk Zpz_sc01109.1.g00020.1.am.mk Zpz_sc01109.1.g00080.1.sm.mkhc
Zpz_sc01110.1.g00020.1.am.mk Zpz_sc01110.1.g00080.1.am.mk Zpz_sc01111.1.g00050.1.am.mkhc Zpz_sc01111.1.g00070.1.sm.mk Zpz_sc01112.1.g00070.1.am.mk Zpz_sc01112.1.g00190.1.sm.mkhc Zpz_sc01112.1.g00200.1.am.mk Zpz_sc01112.1.g00220.1.sm.mk Zpz_sc01113.1.g00010.1.am.mk Zpz_sc01113.1.g00100.1.am.mk Zpz_sc01113.1.g00130.1.am.mk Zpz_sc01113.1.g00170.1.sm.mkhc Zpz_sc01114.1.g00050.1.am.mk Zpz_sc01114.1.g00110.1.am.mk Zpz_sc01114.1.g00120.1.am.mk Zpz_sc01115.1.g00120.1.am.mk Zpz_sc01115.1.g00150.1.am.mkhc Zpz_sc01115.1.g00180.1.sm.mk Zpz_sc01115.1.g00190.1.sm.mkhc Zpz_sc01116.1.g00060.1.am.mk Zpz_sc01116.1.g00090.1.sm.mk Zpz_sc01118.1.g00010.1.am.mk Zpz_sc01118.1.g00040.1.sm.mk Zpz_sc01119.1.g00070.1.am.mk Zpz_sc01120.1.g00080.1.am.mk
Zpz_sc01120.1.g00110.1.am.mk Zpz_sc01120.1.g00130.1.sm.mk Zpz_sc01120.1.g00150.1.sm.mk Zpz_sc01122.1.g00110.1.sm.mkhc Zpz_sc01122.1.g00190.1.sm.mk Zpz_sc01123.1.g00010.1.am.mk Zpz_sc01123.1.g00060.1.am.mk Zpz_sc01123.1.g00070.1.am.mk Zpz_sc01124.1.g00090.1.es.mkhc Zpz_sc01124.1.g00170.1.am.mk Zpz_sc01125.1.g00030.1.am.mk Zpz_sc01125.1.g00060.1.am.mk Zpz_sc01125.1.g00070.1.am.mk Zpz_sc01125.1.g00110.1.sm.mkhc Zpz_sc01125.1.g00120.1.am.mkhc Zpz_sc01126.1.g00010.1.am.mk Zpz_sc01126.1.g00110.1.sm.mk Zpz_sc01127.1.g00030.1.am.mk Zpz_sc01127.1.g00130.1.am.mk Zpz_sc01128.1.g00120.1.sm.mk Zpz_sc01128.1.g00270.1.sm.mkhc Zpz_sc01129.1.g00090.1.am.mk Zpz_sc01132.1.g00130.1.sm.mkhc Zpz_sc01133.1.g00050.1.am.mk Zpz_sc01134.1.g00060.1.am.mk
Zpz_sc01135.1.g00090.1.am.mk Zpz_sc01138.1.g00040.1.sm.mk Zpz_sc01138.1.g00080.1.am.mk Zpz_sc01138.1.g00090.1.am.mk Zpz_sc01139.1.g00010.1.am.mkhc Zpz_sc01139.1.g00060.1.am.mk Zpz_sc01140.1.g00010.1.am.mk Zpz_sc01140.1.g00080.1.am.mk Zpz_sc01140.1.g00160.1.sm.mkhc Zpz_sc01141.1.g00010.1.sm.mk Zpz_sc01141.1.g00150.1.am.mk Zpz_sc01141.1.g00170.1.am.mk Zpz_sc01141.1.g00180.1.am.mk Zpz_sc01142.1.g00130.1.sm.mkhc Zpz_sc01143.1.g00110.1.sm.mk Zpz_sc01144.1.g00010.1.sm.mkhc Zpz_sc01145.1.g00120.1.sm.mkhc Zpz_sc01146.1.g00030.1.am.mkhc Zpz_sc01146.1.g00040.1.sm.mkhc Zpz_sc01146.1.g00100.1.am.mk Zpz_sc01147.1.g00050.1.am.mk Zpz_sc01147.1.g00200.1.am.mk Zpz_sc01147.1.g00220.1.sm.mk Zpz_sc01148.1.g00040.1.sm.mkhc Zpz_sc01148.1.g00170.1.sm.mk
Zpz_sc01149.1.g00080.1.sm.mk Zpz_sc01149.1.g00120.1.am.mk Zpz_sc01150.1.g00090.1.sm.mk Zpz_sc01150.1.g00150.1.sm.mk Zpz_sc01150.1.g00160.1.am.mk Zpz_sc01150.1.g00180.1.am.mk Zpz_sc01151.1.g00040.1.am.mk Zpz_sc01151.1.g00050.1.sm.mk Zpz_sc01152.1.g00010.1.sm.mkhc Zpz_sc01152.1.g00040.1.sm.mk Zpz_sc01154.1.g00020.1.sm.mkhc Zpz_sc01156.1.g00110.1.am.mk Zpz_sc01156.1.g00130.1.am.mk Zpz_sc01157.1.g00010.1.am.mk Zpz_sc01157.1.g00020.1.am.mk Zpz_sc01159.1.g00140.1.sm.mk Zpz_sc01160.1.g00050.1.am.mkhc Zpz_sc01160.1.g00070.1.am.mkhc Zpz_sc01160.1.g00170.1.am.mk Zpz_sc01161.1.g00100.1.sm.mk Zpz_sc01162.1.g00120.1.am.mk Zpz_sc01163.1.g00060.1.am.mkhc Zpz_sc01163.1.g00090.1.am.mk Zpz_sc01163.1.g00170.1.sm.mkhc Zpz_sc01165.1.g00100.1.am.mk
Zpz_sc01165.1.g00120.1.es.mkhc Zpz_sc01165.1.g00130.1.sm.mkhc Zpz_sc01166.1.g00030.1.am.mk Zpz_sc01166.1.g00090.1.sm.mk Zpz_sc01167.1.g00140.1.am.mk Zpz_sc01168.1.g00140.1.am.mk Zpz_sc01168.1.g00190.1.sm.mk Zpz_sc01169.1.g00010.1.sm.mk Zpz_sc01169.1.g00060.1.am.mk Zpz_sc01169.1.g00070.1.sm.mk Zpz_sc01170.1.g00070.1.am.mk Zpz_sc01170.1.g00140.1.am.mk Zpz_sc01170.1.g00150.1.am.mk Zpz_sc01170.1.g00160.1.am.mk Zpz_sc01171.1.g00080.1.am.mkhc Zpz_sc01171.1.g00140.1.am.mk Zpz_sc01172.1.g00110.1.am.mk Zpz_sc01172.1.g00120.1.am.mkhc Zpz_sc01172.1.g00140.1.sm.mk Zpz_sc01172.1.g00160.1.sm.mk Zpz_sc01173.1.g00010.1.am.mk Zpz_sc01173.1.g00050.1.am.mk Zpz_sc01173.1.g00110.1.am.mk Zpz_sc01173.1.g00120.1.am.mk Zpz_sc01174.1.g00090.1.am.mkhc
Zpz_sc01174.1.g00120.1.am.mk Zpz_sc01175.1.g00060.1.am.mk Zpz_sc01175.1.g00120.1.sm.mk Zpz_sc01176.1.g00070.1.am.mk Zpz_sc01176.1.g00200.1.am.mk Zpz_sc01177.1.g00050.1.am.mk Zpz_sc01178.1.g00120.1.sm.mkhc Zpz_sc01178.1.g00160.1.sm.mk Zpz_sc01178.1.g00170.1.am.mk Zpz_sc01178.1.g00190.1.am.mk Zpz_sc01179.1.g00040.1.am.mk Zpz_sc01179.1.g00140.1.am.mk Zpz_sc01179.1.g00210.1.am.mk Zpz_sc01180.1.g00020.1.sm.mk Zpz_sc01180.1.g00030.1.sm.mk Zpz_sc01181.1.g00030.1.am.mk Zpz_sc01181.1.g00090.1.sm.mk Zpz_sc01182.1.g00140.1.am.mk Zpz_sc01182.1.g00150.1.sm.mkhc Zpz_sc01183.1.g00010.1.am.mk Zpz_sc01185.1.g00070.1.sm.mkhc Zpz_sc01185.1.g00080.1.am.mk Zpz_sc01185.1.g00110.1.am.mk Zpz_sc01185.1.g00250.1.sm.mk Zpz_sc01186.1.g00010.1.am.mk
Zpz_sc01186.1.g00020.1.am.mk Zpz_sc01186.1.g00030.1.am.mk Zpz_sc01186.1.g00040.1.sm.mk Zpz_sc01186.1.g00100.1.am.mk Zpz_sc01186.1.g00140.1.sm.mk Zpz_sc01187.1.g00010.1.sm.mk Zpz_sc01187.1.g00040.1.sm.mk Zpz_sc01187.1.g00100.1.sm.mk Zpz_sc01187.1.g00130.1.am.mk Zpz_sc01188.1.g00010.1.am.mk Zpz_sc01188.1.g00050.1.am.mk Zpz_sc01188.1.g00070.1.sm.mk Zpz_sc01188.1.g00080.1.sm.mkhc Zpz_sc01189.1.g00130.1.am.mk Zpz_sc01189.1.g00140.1.am.mk Zpz_sc01190.1.g00030.1.am.mk Zpz_sc01190.1.g00040.1.sm.mkhc Zpz_sc01190.1.g00270.1.am.mk Zpz_sc01191.1.g00020.1.am.mk Zpz_sc01191.1.g00030.1.am.mk Zpz_sc01191.1.g00050.1.am.mk Zpz_sc01191.1.g00060.1.am.mk Zpz_sc01192.1.g00200.1.sm.mkhc Zpz_sc01193.1.g00040.1.sm.mkhc Zpz_sc01195.1.g00060.1.sm.mkhc
Zpz_sc01196.1.g00040.1.am.mk Zpz_sc01196.1.g00050.1.sm.mk Zpz_sc01196.1.g00110.1.sm.mkhc Zpz_sc01196.1.g00120.1.am.mk Zpz_sc01196.1.g00130.1.am.mk Zpz_sc01196.1.g00240.1.sm.mkhc Zpz_sc01197.1.g00080.1.sm.mkhc Zpz_sc01197.1.g00100.1.sm.mkhc Zpz_sc01197.1.g00140.1.am.mk Zpz_sc01198.1.g00010.1.am.mk Zpz_sc01199.1.g00060.1.sm.mkhc Zpz_sc01200.1.g00060.1.sm.mk Zpz_sc01201.1.g00070.1.sm.mk Zpz_sc01201.1.g00150.1.am.mk Zpz_sc01201.1.g00160.1.am.mk Zpz_sc01202.1.g00090.1.sm.mk Zpz_sc01204.1.g00030.1.am.mk Zpz_sc01204.1.g00040.1.es.mkhc Zpz_sc01204.1.g00050.1.am.mk Zpz_sc01204.1.g00100.1.sm.mk Zpz_sc01205.1.g00150.1.sm.mk Zpz_sc01205.1.g00160.1.am.mkhc Zpz_sc01206.1.g00020.1.am.mk Zpz_sc01207.1.g00090.1.am.mkhc Zpz_sc01207.1.g00120.1.am.mk
Zpz_sc01207.1.g00170.1.am.mk Zpz_sc01207.1.g00210.1.am.mk Zpz_sc01210.1.g00120.1.sm.mk Zpz_sc01211.1.g00020.1.am.mk Zpz_sc01211.1.g00030.1.am.mk Zpz_sc01211.1.g00050.1.sm.mk Zpz_sc01211.1.g00060.1.am.mk Zpz_sc01211.1.g00170.1.sm.mk Zpz_sc01211.1.g00200.1.sm.mkhc Zpz_sc01212.1.g00110.1.am.mk Zpz_sc01212.1.g00230.1.am.mk Zpz_sc01214.1.g00050.1.am.mk Zpz_sc01215.1.g00040.1.am.mk Zpz_sc01215.1.g00090.1.am.mk Zpz_sc01216.1.g00010.1.am.mkhc Zpz_sc01216.1.g00040.1.sm.mkhc Zpz_sc01216.1.g00180.1.sm.mkhc Zpz_sc01217.1.g00030.1.sm.mk Zpz_sc01217.1.g00050.1.am.mk Zpz_sc01217.1.g00080.1.sm.mkhc Zpz_sc01217.1.g00110.1.am.mk Zpz_sc01218.1.g00220.1.am.mkhc Zpz_sc01220.1.g00030.1.sm.mkhc Zpz_sc01220.1.g00040.1.am.mk Zpz_sc01220.1.g00080.1.am.mk
Zpz_sc01221.1.g00130.1.sm.mkhc Zpz_sc01221.1.g00220.1.sm.mk Zpz_sc01222.1.g00040.1.sm.mkhc Zpz_sc01222.1.g00070.1.sm.mk Zpz_sc01223.1.g00040.1.sm.mk Zpz_sc01223.1.g00130.1.sm.mkhc Zpz_sc01224.1.g00040.1.am.mk Zpz_sc01224.1.g00170.1.sm.mkhc Zpz_sc01224.1.g00180.1.am.mk Zpz_sc01224.1.g00230.1.am.mk Zpz_sc01225.1.g00170.1.am.mk Zpz_sc01226.1.g00050.1.am.mk Zpz_sc01226.1.g00060.1.sm.mkhc Zpz_sc01227.1.g00050.1.am.mk Zpz_sc01229.1.g00080.1.am.mk Zpz_sc01230.1.g00160.1.sm.mk Zpz_sc01230.1.g00170.1.sm.mk Zpz_sc01235.1.g00020.1.sm.mkhc Zpz_sc01235.1.g00110.1.sm.mkhc Zpz_sc01235.1.g00200.1.sm.mkhc Zpz_sc01236.1.g00030.1.sm.mk Zpz_sc01236.1.g00070.1.am.mkhc Zpz_sc01236.1.g00160.1.am.mk Zpz_sc01237.1.g00030.1.am.mk Zpz_sc01237.1.g00070.1.am.mk
Zpz_sc01238.1.g00040.1.sm.mkhc Zpz_sc01239.1.g00040.1.sm.mk Zpz_sc01240.1.g00020.1.sm.mk Zpz_sc01241.1.g00230.1.am.mk Zpz_sc01241.1.g00240.1.sm.mkhc Zpz_sc01241.1.g00290.1.sm.mk Zpz_sc01245.1.g00030.1.sm.mk Zpz_sc01245.1.g00070.1.am.mk Zpz_sc01245.1.g00130.1.sm.mk Zpz_sc01245.1.g00190.1.am.mk Zpz_sc01246.1.g00040.1.am.mk Zpz_sc01247.1.g00070.1.am.mk Zpz_sc01247.1.g00120.1.sm.mkhc Zpz_sc01247.1.g00130.1.sm.mk Zpz_sc01247.1.g00140.1.sm.mkhc Zpz_sc01250.1.g00170.1.sm.mkhc Zpz_sc01250.1.g00220.1.sm.mkhc Zpz_sc01251.1.g00070.1.am.mk Zpz_sc01251.1.g00120.1.am.mkhc Zpz_sc01251.1.g00150.1.am.mkhc Zpz_sc01251.1.g00200.1.sm.mkhc Zpz_sc01252.1.g00070.1.sm.mkhc Zpz_sc01252.1.g00100.1.am.mk Zpz_sc01253.1.g00050.1.sm.mk Zpz_sc01253.1.g00100.1.am.mk
Zpz_sc01253.1.g00120.1.am.mkhc Zpz_sc01253.1.g00140.1.am.mk Zpz_sc01253.1.g00170.1.am.mk Zpz_sc01254.1.g00040.1.am.mk Zpz_sc01254.1.g00070.1.sm.mkhc Zpz_sc01254.1.g00190.1.am.mk Zpz_sc01255.1.g00010.1.am.mk Zpz_sc01255.1.g00120.1.am.mk Zpz_sc01257.1.g00040.1.sm.mk Zpz_sc01257.1.g00050.1.sm.mkhc Zpz_sc01257.1.g00060.1.am.mk Zpz_sc01258.1.g00030.1.am.mkhc Zpz_sc01258.1.g00050.1.am.mkhc Zpz_sc01258.1.g00070.1.sm.mkhc Zpz_sc01258.1.g00080.1.am.mk Zpz_sc01258.1.g00180.1.am.mk Zpz_sc01258.1.g00190.1.sm.mk Zpz_sc01259.1.g00070.1.am.mkhc Zpz_sc01260.1.g00080.1.sm.mk Zpz_sc01260.1.g00150.1.am.mk Zpz_sc01261.1.g00030.1.am.mk Zpz_sc01263.1.g00080.1.am.mk Zpz_sc01263.1.g00110.1.sm.mkhc Zpz_sc01264.1.g00030.1.am.mk Zpz_sc01264.1.g00240.1.sm.mkhc

Regulon: Zpz_sc00060.1.g00790.1.sm.mkhc targets
